Purine and Pyrimidine Biosynthesis in Desulfobacter curvatus DSM 3379
Subsystem of EMBL GEMs Desulfobacter curvatus DSM 3379, a genome-scale metabolic model of Desulfobacter curvatus DSM 3379. It holds 21 reactions and 28 genes.
The model file names no subsystems; reactions are grouped by the subsystem or pathway that their identifiers have in BiGG, VMH, KEGG or MetaCyc, so a group may be only a fragment of its pathway.

1. Adenylosuccinate synthase (ADSS), EC 6.3.4.4
   L-Aspartate + GTP + IMP → N6-(1,2-Dicarboxyethyl)-AMP + GDP + 2 H+ + Phosphate  (cytosol)
   Genes: WP_020589687.1

2. Adenylsuccinate lyase (ADSL1r), EC 4.3.2.2
   N6-(1,2-Dicarboxyethyl)-AMP ⇌ AMP + Fumarate  (cytosol)
   Genes: WP_020589821.1

3. Adenylosuccinate lyase (ADSL2r), EC 4.3.2.2
   (S)-2-[5-Amino-1-(5-phospho-D-ribosyl)imidazole-4-carboxamido]succinate ⇌ 5-Amino-1-(5-Phospho-D-ribosyl)imidazole-4-carboxamide + Fumarate  (cytosol)
   Genes: WP_020589821.1

4. Phosphoribosylaminoimidazolecarboxamide formyltransferase (AICART), EC 2.1.2.3
   10-Formyltetrahydrofolate + 5-Amino-1-(5-Phospho-D-ribosyl)imidazole-4-carboxamide ⇌ 5-Formamido-1-(5-phospho-D-ribosyl)imidazole-4-carboxamide + 5,6,7,8-Tetrahydrofolate  (cytosol)
   Genes: WP_020585560.1 or WP_020585561.1

5. IMP cyclohydrolase (IMPC), EC 3.5.4.10
   H2O + IMP ⇌ 5-Formamido-1-(5-phospho-D-ribosyl)imidazole-4-carboxamide  (cytosol)
   Genes: WP_020585560.1 or WP_020585561.1

6. Phosphoribosylglycinamide formyltransferase (GARFT), EC 2.1.2.2
   10-Formyltetrahydrofolate + N1-(5-Phospho-D-ribosyl)glycinamide ⇌ N2-Formyl-N1-(5-phospho-D-ribosyl)glycinamide + H+ + 5,6,7,8-Tetrahydrofolate  (cytosol)
   Genes: WP_026259472.1

7. Phosphoribosylformylglycinamidine synthase (PRFGS), EC 6.3.5.3
   ATP + N2-Formyl-N1-(5-phospho-D-ribosyl)glycinamide + L-Glutamine + H2O → ADP + 2-(Formamido)-N1-(5-phospho-D-ribosyl)acetamidine + L-Glutamate + H+ + Phosphate  (cytosol)
   Genes: WP_020588373.1 and WP_020588374.1

8. Phosphoribosylaminoimidazole synthase (PRAIS), EC 6.3.3.1
   ATP + 2-(Formamido)-N1-(5-phospho-D-ribosyl)acetamidine → ADP + 5-amino-1-(5-phospho-D-ribosyl)imidazole + 2 H+ + Phosphate  (cytosol)
   Genes: WP_020589388.1

9. Phosphoribosylaminoimidazole carboxylase (AIRC2), EC 6.3.4.18
   5-amino-1-(5-phospho-D-ribosyl)imidazole + ATP + Bicarbonate → 5-phosphoribosyl-5-carboxyaminoimidazole + ADP + H+ + Phosphate  (cytosol)
   Genes: WP_020586318.1

10. Phosphoribosylaminoimidazole carboxylase (mutase rxn) (AIRC3), EC 5.4.99.18
   5-amino-1-(5-phospho-D-ribosyl)imidazole-4-carboxylate ⇌ 5-phosphoribosyl-5-carboxyaminoimidazole  (cytosol)
   Genes: WP_020586318.1

11. Aspartate carbamoyltransferase (ASPCT), EC 2.1.3.2
   L-Aspartate + Carbamoyl phosphate → N-Carbamoyl-L-aspartate + H+ + Phosphate  (cytosol)
   Genes: WP_020587575.1

12. Dihydroorotase (DHORTS), EC 3.5.2.3
   (S)-Dihydroorotate + H2O ⇌ N-Carbamoyl-L-aspartate + H+  (cytosol)
   Genes: WP_020587576.1 or WP_020588562.1

13. CTP synthase (glutamine) (CTPS2), EC 6.3.4.2
   ATP + L-Glutamine + H2O + UTP → ADP + CTP + L-Glutamate + 2 H+ + Phosphate  (cytosol)
   Genes: WP_020587059.1

14. IMP dehydrogenase (IMPD), EC 1.1.1.205
   H2O + IMP + NAD+ → H+ + NADH + Xanthosine 5'-phosphate  (cytosol)
   Genes: WP_020586868.1 or WP_020587760.1 or WP_020588712.1 or WP_020589001.1 or WP_020589227.1

15. GMP synthase (GMPS), EC 6.3.5.2
   ATP + Ammonium + Xanthosine 5'-phosphate → AMP + GMP + 2 H+ + Diphosphate  (cytosol)
   Genes: WP_020586790.1 or WP_026259503.1

16. GMP synthase (GMPS2), EC 6.3.5.2
   ATP + L-Glutamine + H2O + Xanthosine 5'-phosphate → AMP + L-Glutamate + GMP + 2 H+ + Diphosphate  (cytosol)
   Genes: WP_020586790.1 or WP_026259503.1

17. Orotidine-5'-phosphate decarboxylase (OMPDC), EC 4.1.1.23
   H+ + Orotidine 5'-phosphate → CO2 + UMP  (cytosol)
   Genes: WP_020586810.1 or WP_020589464.1

18. Orotate phosphoribosyltransferase (ORPT), EC 2.4.2.10
   Orotidine 5'-phosphate + Diphosphate ⇌ Orotate + 5-Phospho-alpha-D-ribose 1-diphosphate  (cytosol)
   Genes: WP_020587311.1

19. Glutamine phosphoribosyldiphosphate amidotransferase (GLUPRT), EC 2.4.2.14
   L-Glutamine + H2O + 5-Phospho-alpha-D-ribose 1-diphosphate → L-Glutamate + Diphosphate + 5-Phospho-beta-D-ribosylamine  (cytosol)
   Genes: WP_020588813.1 or WP_020588823.1 or WP_020589159.1

20. Phosphoribosylglycinamide synthase (PRAGSr), EC 6.3.4.13
   ATP + Glycine + 5-Phospho-beta-D-ribosylamine ⇌ ADP + N1-(5-Phospho-D-ribosyl)glycinamide + H+ + Phosphate  (cytosol)
   Genes: WP_020585498.1

21. Phosphoribosylaminoimidazolesuccinocarboxamide synthase (PRASCSi), EC 6.3.2.6
   5-amino-1-(5-phospho-D-ribosyl)imidazole-4-carboxylate + L-Aspartate + ATP → (S)-2-[5-Amino-1-(5-phospho-D-ribosyl)imidazole-4-carboxamido]succinate + ADP + H+ + Phosphate  (cytosol)
   Genes: WP_020588753.1